MapMan bin: Cell cycle organisation > mitosis and meiosis > chromosome segregation > centromere assembly and maintenance > chromosome passenger complex (CPC)
Species: Petunia axillaris
Database: MapMan bin assignment (PLAZA 5.0)
Identifier: 13.3.2.2.1
Parent bin: Cell cycle organisation > mitosis and meiosis > chromosome segregation > centromere assembly and maintenance
Child terms with annotated genes: Cell cycle organisation > mitosis and meiosis > chromosome segregation > centromere assembly and maintenance > chromosome passenger complex (CPC) > component INCENP/WYRD (1); Cell cycle organisation > mitosis and meiosis > chromosome segregation > centromere assembly and maintenance > chromosome passenger complex (CPC) > component BORR (1)

Cell cycle organisation > mitosis and meiosis > chromosome segregation > centromere assembly and maintenance > chromosome passenger complex (CPC) > component INCENP/WYRD (1):
Peaxi162Scf00139g01321

Cell cycle organisation > mitosis and meiosis > chromosome segregation > centromere assembly and maintenance > chromosome passenger complex (CPC) > component BORR (1):
Peaxi162Scf00171g00006
